# Multi-process regulation > phosphatidylinositol and inositol phosphate system > degradation > inositol-polyphosphate 1-phosphatase (SAL)

Organism: Eucalyptus grandis
Source: MapMan bin assignment (PLAZA 5.0)

Genes assigned to this bin (1):
- LOC104418114 (SAL1 phosphatase)

Identifier: 27.5.2.3
Parent bin: Multi-process regulation > phosphatidylinositol and inositol phosphate system > degradation
